MapMan bin: Cell cycle organisation > DNA replication > preinitiation > MCM replicative DNA helicase complex > component MCM3
Species: Actinidia chinensis
Database: MapMan bin assignment (PLAZA 5.0)
Identifier: 13.2.1.2.2
Parent bin: Cell cycle organisation > DNA replication > preinitiation > MCM replicative DNA helicase complex

Genes assigned to this bin (1):
- Actinidia16720
